Pathway: Riboflavin metabolism - Anaerocellum diazotrophicum
KEGG pathway cdia00740
Organism: Anaerocellum diazotrophicum (Prokaryotes > Bacteria > other Bacillota > Caldicellulosiruptor)
Derived from the reference map by orthology, which does not show that the pathway is active here.
Only part of this genome's gene assignments is listed here.
Class: Metabolism > Metabolism of cofactors and vitamins

[Riboflavin biosynthesis, plants and bacteria, GTP => riboflavin/FMN/FAD (module M00125, partly present)]
Step 1: GTP => 2,5-Diamino-6-(5-phospho-D-ribosylamino)pyrimidin-4(3H)-one. GTP + 4 H2O <=> Formate + 2,5-Diamino-6-(5-phospho-D-ribosylamino)pyrimidin-4(3H)-one + 2 Orthophosphate (R00425, EC 3.5.4.25). Catalysed by 3,4-dihydroxy 2-butanone 4-phosphate synthase / GTP cyclohydrolase II: ribBA (CaldiYA01_18890).
Step 2: 2,5-Diamino-6-(5-phospho-D-ribosylamino)pyrimidin-4(3H)-one => 5-Amino-6-(5'-phosphoribosylamino)uracil. 2,5-Diamino-6-(5-phospho-D-ribosylamino)pyrimidin-4(3H)-one + H2O <=> 5-Amino-6-(5'-phosphoribosylamino)uracil + Ammonia (R03459, EC 3.5.4.26). Catalysed by diaminohydroxyphosphoribosylaminopyrimidine deaminase / 5-amino-6-(5-phosphoribosylamino)uracil reductase: ribD (CaldiYA01_18870).
Step 3: 5-Amino-6-(5'-phosphoribosylamino)uracil => 5-Amino-6-(5'-phospho-D-ribitylamino)uracil. 5-Amino-6-(5'-phospho-D-ribitylamino)uracil + NADP+ <=> 5-Amino-6-(5'-phosphoribosylamino)uracil + NADPH + H+ (R03458, EC 1.1.1.193). Catalysed by diaminohydroxyphosphoribosylaminopyrimidine deaminase / 5-amino-6-(5-phosphoribosylamino)uracil reductase: ribD.
Step 4: 5-Amino-6-(5'-phospho-D-ribitylamino)uracil => 5-Amino-6-(1-D-ribitylamino)uracil. Reaction R07280.
Step 5: New starting compound: D-Ribulose 5-phosphate => L-3,4-Dihydroxybutan-2-one 4-phosphate. D-Ribulose 5-phosphate <=> L-3,4-Dihydroxybutan-2-one 4-phosphate + Formate (R07281, EC 4.1.99.12). Catalysed by 3,4-dihydroxy 2-butanone 4-phosphate synthase / GTP cyclohydrolase II: ribBA.
Step 6: 5-Amino-6-(1-D-ribitylamino)uracil + L-3,4-Dihydroxybutan-2-one 4-phosphate => 6,7-Dimethyl-8-(D-ribityl)lumazine. 5-Amino-6-(1-D-ribitylamino)uracil + L-3,4-Dihydroxybutan-2-one 4-phosphate <=> 6,7-Dimethyl-8-(D-ribityl)lumazine + 2 H2O + Orthophosphate (R04457, EC 2.5.1.78). Catalysed by 6,7-dimethyl-8-ribityllumazine synthase: ribH (CaldiYA01_18900).
Step 7: 6,7-Dimethyl-8-(D-ribityl)lumazine => Riboflavin. 2 6,7-Dimethyl-8-(D-ribityl)lumazine <=> Riboflavin + 5-Amino-6-(1-D-ribitylamino)uracil (R00066, EC 2.5.1.9). Catalysed by riboflavin synthase: CaldiYA01_18880.
Step 8: Riboflavin => FMN. ATP + Riboflavin <=> ADP + FMN (R00549, EC 2.7.1.26). Catalysed by riboflavin kinase / FMN adenylyltransferase: CaldiYA01_14550.
Step 9: FMN => FAD. ATP + FMN <=> Diphosphate + FAD (R00161, EC 2.7.7.2). Catalysed by riboflavin kinase / FMN adenylyltransferase: CaldiYA01_14550.

[Further reactions]
  Dimethylallyl diphosphate => Dimethylallyl phosphate. Dimethylallyl diphosphate + H2O <=> Dimethylallyl phosphate + Orthophosphate (R12896, EC 3.6.1.-). Catalysed by ADP-ribose diphosphatase: CaldiYA01_11640.
